# Protein translocation > peroxisome > importomer translocation system > receptor polyubiquitination system > component Pex10

Organism: Brachypodium distachyon
Source: MapMan bin assignment (PLAZA 5.0)

Genes assigned to this bin (1):
- LOC100845440 (peroxisome biogenesis factor 10)

Identifier: 23.4.1.4.2
Parent bin: Protein translocation > peroxisome > importomer translocation system > receptor polyubiquitination system
